Jasmonic acid signaling

Organism: Cucumis sativus
Source: Plant Reactome R-CSA-6787011

Inferred computationally, by protein orthology, from the curated rice pathway; names of forms and residue numbers follow that pathway's proteins.

Parent pathway: Hormone signaling, transport, and metabolism

Steps (the source gives no order; links and order are inferred where one step's product is used by another):

Step 1. JAZ/MYC binds NINJA
Inputs: JAZ/MYC complex + NINJA
Outputs: JAZ/MYC/NINJA complex
Takes place in: nucleoplasm
Where:
  JAZ/MYC complex = complex of Ghost homologue of JAZ, MYC like
  MYC like = any of Homologues of MYC like (OS01G0235700), Homologues of MYC2
  Homologues of MYC like (OS01G0235700) = any of LOC101219851, Csa_3G119500
  Homologues of MYC2 = any of Csa_3G902270, LOC101205372
  NINJA = any of Homologues of NINJA (Os03g0419100), LOC101212706
  Homologues of NINJA (Os03g0419100) = any of Csa_1G039230, LOC101220339
  JAZ/MYC/NINJA complex = complex of JAZ/MYC complex, NINJA
Leads to: step 2

Step 2. JAZ/MYC/NINJA binds TPL
Inputs: JAZ/MYC/NINJA complex + LOC101208482
Outputs: JAZ/MYC/NINJA/TPL complex
Takes place in: nucleoplasm
Where:
  JAZ/MYC/NINJA/TPL complex = complex of JAZ/MYC/NINJA complex, LOC101208482
Leads to: step 3

Step 3. JAZ/MYC/NINJA/TPL binds HDA19
Inputs: JAZ/MYC/NINJA/TPL complex + HDA19 like
Outputs: JAZ/MYC/NINJA/TPL - HDA19
Takes place in: nucleoplasm
Where:
  HDA19 like = any of LOC101217287, LOC101204443
  JAZ/MYC/NINJA/TPL - HDA19 = complex of JAZ/MYC/NINJA/TPL complex, HDA19 like
Leads to: step 4

Step 4. MYC induced transcription of JA induced genes
Inputs: MYC like
Outputs: MYC induced transcription
Takes place in: nucleoplasm
Inhibited by: JAZ/MYC/NINJA/TPL - HDA19

Step 5. Jasmonate conjugation
Inputs: (-)-jasmonate + ATP + L-Ile
Outputs: Jasmonyl-isoleucine + AMP + PPi
Takes place in: cytosol
Catalyst: LOC101212037, ligase activity, forming carbon-nitrogen bonds (EC 6.3)
Where:
  L-Ile = L-isoleucine zwitterion
  Jasmonyl-isoleucine = (-)-Jasmonoyl-L-isoleucine
Leads to: step 6

Step 6. COI1 binds JA-Ile conjugate
Inputs: LOC101209478 [cytosol] + Jasmonyl-isoleucine [cytosol]
Outputs: COI1 bound to JA-Ile [cytoplasm]
Where:
  COI1 bound to JA-Ile = complex of jasmonoyl-isoleucine, LOC101209478
  jasmonoyl-isoleucine = (-)-Jasmonoyl-L-isoleucine

Step 7. Transcription of OsOPR
Inputs: Csa_1G595890
Outputs: Transcription of OsOPR
Takes place in: nucleoplasm
Positive regulators: MYC like
Inhibited by: JAZ/MYC complex

Step 8. Transcription of PDF 2.1 like
Outputs: LOC105435412
Takes place in: nucleoplasm
Positive regulators: Csa_3G135620

Step 9. SLR1 (Os03g0707600) [cytosol] Transcription repression by SLR1 [nucleoplasm]
Inputs: LOC101204164 [cytosol]
Outputs: Transcription repression by SLR1 [nucleoplasm]

Step 10. ORA59/ERF Like [nucleoplasm] upregulation of ERF [nucleoplasm]
Inputs: Csa_3G135620
Outputs: upregulation of ERF
Takes place in: nucleoplasm

Genes (16): Csa_1G039230, Csa_1G595890, Csa_3G119500, Csa_3G135620, Csa_3G902270, LOC101204164, LOC101204443, LOC101205372, LOC101208482, LOC101209478, LOC101212037, LOC101212706, LOC101217287, LOC101219851, LOC101220339, LOC105435412